Organism: Volucribacter psittacicida. Proteins placed by automatic annotation (unreviewed entries).

Sub-pathway: acetyl-CoA from acetate
Step 1 of 2: acetate kinase (EC 2.7.2.1). Genes: ackA (EV694_0326, A0A4R1G5I2)
  acetate + ATP = acetyl phosphate + ADP [RHEA:11352]
Step 2 of 2: phosphate acetyltransferase (EC 2.3.1.8). Genes: EV694_0325 (A0A4R1G1Z8)
  acetyl-CoA + phosphate = acetyl phosphate + CoA [RHEA:19521]

Pathway: acetyl-CoA biosynthesis (metabolic intermediate biosynthesis) in Volucribacter psittacicida.
